Urea degradation in Pseudobacteriovorax antillogorgiicola

Class: Nitrogen metabolism. Proteins placed by automatic annotation (unreviewed entries).

Sub-pathway: CO(2) and NH(3) from urea (urease route)
Step 1 of 1: urease (EC 3.5.1.5). Genes: ureB (SAMN06296036_103299, A0A1Y6BBY0), ureA (SAMN06296036_103300, A0A1Y6BEA4), ureC (SAMN06296036_103298, A0A1Y6BHD0)
  urea + 2 H2O + H(+) = hydrogencarbonate + 2 NH4(+) [RHEA:20557]
